Organism: Streptosporangium album. Proteins placed by automatic annotation (unreviewed entries).

Sub-pathway: UDP-N-acetyl-alpha-D-glucosamine from N-acetyl-alpha-D-glucosamine 1-phosphate
Step 1 of 1: UDP-N-acetylglucosamine diphosphorylase (EC 2.7.7.23); glucosamine-1-phosphate N-acetyltransferase (EC 2.3.1.157). Genes: glmU (FHR32_001942, A0A7W7RSZ5)
  N-acetyl-alpha-D-glucosamine 1-phosphate + UTP + H(+) = UDP-N-acetyl-alpha-D-glucosamine + diphosphate [RHEA:13509]
  alpha-D-glucosamine 1-phosphate + acetyl-CoA = N-acetyl-alpha-D-glucosamine 1-phosphate + CoA + H(+) [RHEA:13725]

Pathway: UDP-N-acetyl-alpha-D-glucosamine biosynthesis (nucleotide-sugar biosynthesis) in Streptosporangium album.
